Fatty acid beta-oxidation in Thermoproteus tenax Kra 1

Class: Lipid metabolism. Proteins placed by automatic annotation (unreviewed entries).

Other members. Genes: TTX_1028 (G4RQ27)
